Organism: Ipomoea triloba

Inferred computationally, by protein orthology, from the curated rice pathway; names of forms and residue numbers follow that pathway's proteins.

Steps, following the curated links (steps without a link are placed after those that make their inputs):

1. 2-dehydro-3-deoxyphosphoheptonate aldolase
Equation: D-erythrose-4-phosphate + H2O + PEP => 3-deoxy-D-arabino-heptulosonate-7-phosphate + Pi
Compartment: plastid stroma
Enzyme or catalyst: 3-deoxy-7-phosphoheptulonate synthase, 3-deoxy-7-phosphoheptulonate synthase activity (EC 2.5.1.54)
Where:
  PEP = phosphonatoenolpyruvate
  3-deoxy-D-arabino-heptulosonate-7-phosphate = 7-phospho-2-dehydro-3-deoxy-D-arabino-heptonic acid
  3-deoxy-7-phosphoheptulonate synthase = any of Homologues of phospho-2-dehydro-3-deoxyheptonate aldolase (LOC_OS03G27230.1), Homologues of phospho-2-dehydro-3-deoxyheptonate aldolase (LOC_OS08G37790.1)
  Homologues of phospho-2-dehydro-3-deoxyheptonate aldolase (LOC_OS03G27230.1) = any of LOC116005117, LOC116025508, LOC116019844
  Homologues of phospho-2-dehydro-3-deoxyheptonate aldolase (LOC_OS08G37790.1) = any of LOC116030349, itb05g12620
Followed by: step 2

2. 3-dehydroquinate synthase
Equation: 3-deoxy-D-arabino-heptulosonate-7-phosphate => 3DHQ + Pi
Compartment: plastid stroma
Enzyme or catalyst: Homologues of 3-dehydroquinate synthase (LOC_OS09G36800.1), 3-dehydroquinate synthase activity (EC 4.2.3.4)
Where:
  3DHQ = 3-dehydroquinate
  Homologues of 3-dehydroquinate synthase (LOC_OS09G36800.1) = any of LOC116019700, LOC116013527
Followed by: step 3

3. 3-dehydroquinate dehydratase
Equation: 3DHQ => 3-dehydro-shikimate + H2O
Compartment: plastid stroma
Enzyme or catalyst: Homologues of bifunctional 3-dehydroquinate dehydratase/shikimate dehydrogenase,chloroplast precursor (LOC_OS01G27750.1), 3-dehydroquinate dehydratase activity (EC 4.2.1.10)
Where:
  3-dehydro-shikimate = 3-dehydroshikimic acid
  Homologues of bifunctional 3-dehydroquinate dehydratase/shikimate dehydrogenase,chloroplast precursor (LOC_OS01G27750.1) = any of LOC116016916, LOC116001900
Followed by: step 4

4. Shikimate 5-dehydrogenase
Equation: 3-dehydro-shikimate + NADPH => SKM + NADP+
Compartment: plastid stroma
Enzyme or catalyst: Homologues of bifunctional 3-dehydroquinate dehydratase/shikimate dehydrogenase,chloroplast precursor (LOC_OS01G27750.1), shikimate 3-dehydrogenase (NADP+) activity (EC 1.1.1.25)
Where:
  SKM = shikimic acid
Followed by: step 5

5. shikimate-kinase
Equation: SKM + ATP => SKMP + ADP
Compartment: plastid stroma
Enzyme or catalyst: Shikimate kinase, shikimate kinase activity (EC 2.7.1.71)
Where:
  SKMP = 3-phosphoshikimic acid
  Shikimate kinase = any of Homologues of shikimate kinase (LOC_OS04G54800.1), Homologues of expressed protein//shikimate kinase (LOC_OS02G46220.1), LOC116021962, LOC116028630
  Homologues of shikimate kinase (LOC_OS04G54800.1) = any of itb03g11350, itb11g19260
  Homologues of expressed protein//shikimate kinase (LOC_OS02G46220.1) = any of LOC116028061, LOC116000901

6. Chorismate synthase
Equation: 5-enolpyruvyl-shikimate-3-phosphate + Pi => CRSM
Compartment: plastid stroma
Enzyme or catalyst: Homologues of chorismate synthase 2 (LOC_OS03G14990.1), chorismate synthase activity (EC 4.2.3.5)
Where:
  5-enolpyruvyl-shikimate-3-phosphate = 5-O-(1-carboxyvinyl)-3-phosphoshikimic acid
  CRSM = chorismic acid
  Homologues of chorismate synthase 2 (LOC_OS03G14990.1) = any of LOC115997021, LOC116010474

Members (17): LOC115997021, LOC116000901, LOC116001900, LOC116005117, LOC116010474, LOC116013527, LOC116016916, LOC116019700, LOC116019844, LOC116021962, LOC116025508, LOC116028061, LOC116028630, LOC116030349, itb03g11350, itb05g12620, itb11g19260

These steps make up the pathway: Chorismate biosynthesis
Plant Reactome R-ITR-1119430; GO: chorismate biosynthetic process (GO:0009423)

Parent pathway: Amino acid biosynthesis